Nitrogen metabolism in Sagittula stellata E 37
Subsystem of EMBL GEMs Sagittula stellata E 37, a genome-scale metabolic model of Sagittula stellata E 37. It holds 5 reactions and 7 genes.
The model file names no subsystems; reactions are grouped by the subsystem or pathway that their identifiers have in BiGG, VMH, KEGG or MetaCyc, so a group may be only a fragment of its pathway.

1. Allantoinase, EC 3.5.2.5
   Allantoin + H2O → Allantoate + H+  (cytosol)
   Genes: WP_005855614.1 or WP_005860063.1

2. L-glutamate ferredoxin oxidoreductase, EC 1.4.7.1
   2-Oxoglutarate + L-Glutamine + 2 H+ + 2 Reduced ferredoxin → 2 L-Glutamate + 2 Oxidized ferredoxin  (cytosol)
   Genes: WP_005860019.1

3. GLYCL 2, EC 2.1.2.10
   CO2 + 5,10-Methylenetetrahydrofolate + NADH + Ammonium → Glycine + NAD+ + 5,6,7,8-Tetrahydrofolate  (cytosol)
   Genes: WP_005858292.1 or WP_005859084.1

4. Ferredoxin-nitrate reductase, EC 1.7.7.2
   2 H+ + Nitrate + 2 Reduced ferredoxin → H2O + Nitrite + 2 Oxidized ferredoxin  (cytosol)
   Genes: WP_005857089.1

5. Ureidoglycolate hydrolase, EC 3.5.3.19
   2 H+ + H2O + (-)-Ureidoglycolate → CO2 + Glyoxylate + 2 Ammonium  (cytosol)
   Genes: WP_005860067.1